Glycerol degradation via glycerol kinase pathway in Pseudomonas baltica

Class: Polyol metabolism. Proteins placed by automatic annotation (unreviewed entries).

Sub-pathway: sn-glycerol 3-phosphate from glycerol
Step 1 of 1: glycerol kinase (EC 2.7.1.30). Genes: glpK (H7993_06895, A0A7X1KSX3)
  glycerol + ATP = sn-glycerol 3-phosphate + ADP + H(+) [RHEA:21644]
